Organism: Aegilops tauschii
Source: MapMan bin assignment (PLAZA 5.0)

Genes assigned to this bin (1):
- AET5Gv21190300

MapMan bin: Vesicle trafficking > Golgi-ER retrograde trafficking > vesicle tethering > COG tethering complex > component COG2
Identifier: 22.2.3.1.2
Parent bin: Vesicle trafficking > Golgi-ER retrograde trafficking > vesicle tethering > COG tethering complex
